Valine, leucine and isoleucine biosynthesis - Caulobacter mirabilis
KEGG pathway cmb00290
Organism: Caulobacter mirabilis (Prokaryotes > Bacteria > Alphaproteobacteria > Caulobacter)
Genes are placed on KEGG's reference pathway by orthology. The organism may not use every step.
Class: Metabolism > Amino acid metabolism

Valine/isoleucine biosynthesis, pyruvate => valine / 2-oxobutanoate => isoleucine (module M00019, complete in this genome)
Step 1: Pyruvate => (S)-2-Acetolactate. (S)-2-Acetolactate + CO2 <=> 2 Pyruvate (R00226, EC 2.2.1.6). Catalysed by acetolactate synthase I/II/III large subunit: CSW64_07795, CSW64_04685; acetolactate synthase I/III small subunit: CSW64_07790.
Step 2: (S)-2-Acetolactate <=> 3-Hydroxy-3-methyl-2-oxobutanoic acid (R05071, EC 1.1.1.86). Catalysed by ketol-acid reductoisomerase: CSW64_07665.
Step 3: 3-Hydroxy-3-methyl-2-oxobutanoic acid <=> (R)-2,3-Dihydroxy-3-methylbutanoate. (R)-2,3-Dihydroxy-3-methylbutanoate + NADP+ <=> 3-Hydroxy-3-methyl-2-oxobutanoic acid + NADPH + H+ (R04440, EC 1.1.1.86). Catalysed by ketol-acid reductoisomerase: CSW64_07665.
Alternative to steps 2-3: (S)-2-Acetolactate => (R)-2,3-Dihydroxy-3-methylbutanoate. (R)-2,3-Dihydroxy-3-methylbutanoate + NADP+ <=> (S)-2-Acetolactate + NADPH + H+ (R04439, EC 1.1.1.86). Catalysed by ketol-acid reductoisomerase: CSW64_07665.
Step 4: (R)-2,3-Dihydroxy-3-methylbutanoate => 3-Methyl-2-oxobutanoic acid. (R)-2,3-Dihydroxy-3-methylbutanoate <=> 3-Methyl-2-oxobutanoic acid + H2O (R04441, EC 4.2.1.9). Catalysed by dihydroxy-acid dehydratase: CSW64_09025.
Step 5: 3-Methyl-2-oxobutanoic acid => L-Valine. L-Valine + 2-Oxoglutarate <=> 3-Methyl-2-oxobutanoic acid + L-Glutamate (R01214, EC 2.6.1.42). Catalysed by branched-chain amino acid aminotransferase: CSW64_00535, CSW64_17665, CSW64_00235.
Step 6: New starting compound: 2-Oxobutanoate => (S)-2-Aceto-2-hydroxybutanoate. Pyruvate + 2-Oxobutanoate <=> (S)-2-Aceto-2-hydroxybutanoate + CO2 (R08648, EC 2.2.1.6). Catalysed by acetolactate synthase I/II/III large subunit: CSW64_07795, CSW64_04685; acetolactate synthase I/III small subunit: CSW64_07790.
Step 7: (S)-2-Aceto-2-hydroxybutanoate <=> (R)-3-Hydroxy-3-methyl-2-oxopentanoate (R05069, EC 1.1.1.86). Catalysed by ketol-acid reductoisomerase: CSW64_07665.
Step 8: (R)-3-Hydroxy-3-methyl-2-oxopentanoate <=> (R)-2,3-Dihydroxy-3-methylpentanoate. (R)-2,3-Dihydroxy-3-methylpentanoate + NADP+ <=> (R)-3-Hydroxy-3-methyl-2-oxopentanoate + NADPH + H+ (R05068, EC 1.1.1.86). Catalysed by ketol-acid reductoisomerase: CSW64_07665.
Step 9: (R)-2,3-Dihydroxy-3-methylpentanoate => (S)-3-Methyl-2-oxopentanoic acid. (R)-2,3-Dihydroxy-3-methylpentanoate <=> (S)-3-Methyl-2-oxopentanoic acid + H2O (R05070, EC 4.2.1.9). Catalysed by dihydroxy-acid dehydratase: CSW64_09025.
Step 10: (S)-3-Methyl-2-oxopentanoic acid => L-Isoleucine. L-Isoleucine + 2-Oxoglutarate <=> (S)-3-Methyl-2-oxopentanoic acid + L-Glutamate (R02199, EC 2.6.1.42). Catalysed by branched-chain amino acid aminotransferase: CSW64_00535, CSW64_17665, CSW64_00235.

Leucine biosynthesis, 2-oxoisovalerate => 2-oxoisocaproate (module M00432, complete in this genome)
Step 1: 3-Methyl-2-oxobutanoic acid + Acetyl-CoA => alpha-Isopropylmalate. alpha-Isopropylmalate + CoA <=> Acetyl-CoA + 3-Methyl-2-oxobutanoic acid + H2O (R01213, EC 2.3.3.13). Catalysed by 2-isopropylmalate synthase: CSW64_15785.
Step 2: alpha-Isopropylmalate <=> (2R,3S)-3-Isopropylmalate. alpha-Isopropylmalate <=> 2-Isopropylmaleate + H2O (R03968, EC 4.2.1.33). Catalysed by 3-isopropylmalate/(R)-2-methylmalate dehydratase large subunit: leuC (CSW64_19605), leuC (CSW64_18030); 3-isopropylmalate/(R)-2-methylmalate dehydratase small subunit: leuD (CSW64_19595), leuD (CSW64_18035). Then: (2R,3S)-3-Isopropylmalate <=> 2-Isopropylmaleate + H2O (R04001, EC 4.2.1.33). Catalysed by 3-isopropylmalate/(R)-2-methylmalate dehydratase large subunit: leuC; 3-isopropylmalate/(R)-2-methylmalate dehydratase small subunit: leuD.
Step 3: (2R,3S)-3-Isopropylmalate => 4-Methyl-2-oxopentanoate. (2R,3S)-3-Isopropylmalate + NAD+ <=> (2S)-2-Isopropyl-3-oxosuccinate + NADH + H+ (R04426, EC 1.1.1.85). Catalysed by 3-isopropylmalate dehydrogenase: leuB (CSW64_19585). Then: 4-Methyl-2-oxopentanoate + CO2 <=> (2S)-2-Isopropyl-3-oxosuccinate (R01652). Non-enzymatic.

Isoleucine biosynthesis, pyruvate => 2-oxobutanoate (module M00535, partly present)
Step 1: Pyruvate => (R)-2-Methylmalate. Reaction R07399. No gene is listed for this step.
Step 2: (R)-2-Methylmalate => 2-Methylmaleate. (R)-2-Methylmalate <=> 2-Methylmaleate + H2O (R03896, EC 4.2.1.35). Catalysed by 3-isopropylmalate/(R)-2-methylmalate dehydratase large subunit: leuC; 3-isopropylmalate/(R)-2-methylmalate dehydratase small subunit: leuD.
Step 3: 2-Methylmaleate => D-erythro-3-Methylmalate. 2-Methylmaleate + H2O <=> D-erythro-3-Methylmalate (R03898, EC 4.2.1.35). Catalysed by 3-isopropylmalate/(R)-2-methylmalate dehydratase large subunit: leuC; 3-isopropylmalate/(R)-2-methylmalate dehydratase small subunit: leuD.
Step 4: D-erythro-3-Methylmalate => 2-Oxobutanoate. 2-Oxobutanoate + CO2 + NADH + H+ <=> D-erythro-3-Methylmalate + NAD+ (R00994, EC 1.1.1.85). Catalysed by 3-isopropylmalate dehydrogenase: leuB.

Further reactions
L-Threonine => 2-Oxobutanoate. L-Threonine <=> 2-Oxobutanoate + Ammonia (R00996, EC 4.3.1.19). Catalysed by threonine dehydratase: CSW64_21655, CSW64_00015.
3-Methyl-2-oxobutanoic acid => L-Valine. L-Valine + H2O + NAD+ <=> 3-Methyl-2-oxobutanoic acid + Ammonia + NADH + H+ (R01434, EC 1.4.1.9). Catalysed by leucine dehydrogenase: CSW64_07950.
(S)-3-Methyl-2-oxopentanoic acid => L-Isoleucine. L-Isoleucine + NAD+ + H2O <=> (S)-3-Methyl-2-oxopentanoic acid + Ammonia + NADH + H+ (R02196, EC 1.4.1.9). Catalysed by leucine dehydrogenase: CSW64_07950.
L-Leucine <=> 4-Methyl-2-oxopentanoate. L-Leucine + H2O + NAD+ <=> 4-Methyl-2-oxopentanoate + Ammonia + NADH + H+ (R01088, EC 1.4.1.9). Catalysed by leucine dehydrogenase: CSW64_07950.
L-Leucine <=> 4-Methyl-2-oxopentanoate. L-Leucine + 2-Oxoglutarate <=> 4-Methyl-2-oxopentanoate + L-Glutamate (R01090, EC 2.6.1.42). Catalysed by branched-chain amino acid aminotransferase: CSW64_00535, CSW64_17665, CSW64_00235.

Compounds on the reference map, across all species
Pyruvate; Acetyl-CoA; 2-Oxobutanoate; L-Leucine; 3-Methyl-2-oxobutanoic acid; L-Valine; L-Threonine; 4-Methyl-2-oxopentanoate; L-Isoleucine; (S)-3-Methyl-2-oxopentanoic acid; 2-Methylmaleate; alpha-Isopropylmalate; (R)-2-Methylmalate; 2-Isopropylmaleate; 3-Hydroxy-3-methyl-2-oxobutanoic acid; (2S)-2-Isopropyl-3-oxosuccinate; (R)-2,3-Dihydroxy-3-methylbutanoate; (2R,3S)-3-Isopropylmalate; (S)-2-Aceto-2-hydroxybutanoate; (R)-2,3-Dihydroxy-3-methylpentanoate; (S)-2-Acetolactate; D-erythro-3-Methylmalate; (R)-3-Hydroxy-3-methyl-2-oxopentanoate

Modules complete in this genome
Valine/isoleucine biosynthesis, pyruvate => valine / 2-oxobutanoate => isoleucine (M00019)
Isoleucine biosynthesis, threonine => 2-oxobutanoate => isoleucine (M00570)
Leucine biosynthesis, 2-oxoisovalerate => 2-oxoisocaproate (M00432)

Related pathways
Glycine, serine and threonine metabolism; Valine, leucine and isoleucine degradation; Pyruvate metabolism
